L-cysteine degradation IV

Organism: Carica papaya
Source: PapayaCyc enzyme list, placed on PMN pathways by enzyme name (computationally predicted pathway/genome database)

Identifier: PWY-8452
Pathway class: L-cysteine Degradation
Evidence in the reference record: experimental

Reactions in order:
1. L-cysteine + an unsulfurated [sulfur carrier] => L-alanine + a sulfurated [sulfur carrier] (EC 2.8.1.7; RXN-12588)
   enzyme: cysteine desulfurase, encoded by EVM.TU.SUPERCONTIG_34.204, EVM.TU.SUPERCONTIG_42.142, EVM.TU.SUPERCONTIG_84.62, EVM.TU.SUPERCONTIG_129.49

Genes (4): EVM.TU.SUPERCONTIG_34.204, EVM.TU.SUPERCONTIG_42.142, EVM.TU.SUPERCONTIG_84.62, EVM.TU.SUPERCONTIG_129.49
